Organism: Levilactobacillus suantsaiihabitans. Proteins placed by automatic annotation (unreviewed entries).

Sub-pathway: (R)-pantoate from 3-methyl-2-oxobutanoate
Step 2 of 2: 2-dehydropantoate 2-reductase (EC 1.1.1.169). Genes: EGT51_02110 (A0A4Z0JCT9)
  (R)-pantoate + NADP(+) = 2-dehydropantoate + NADPH + H(+) [RHEA:16233]

Pathway: (R)-pantothenate biosynthesis (cofactor biosynthesis) in Levilactobacillus suantsaiihabitans.
